EMBL GEMs Thioalkalivibrio thiocyanodenitrificans ARhD 1: genome-scale metabolic model of Thioalkalivibrio thiocyanodenitrificans ARhD 1
Built automatically with CarveMe from the RefSeq genome (Machado et al. 2018, PMID 30192979).

The model has 1347 reactions, 1012 metabolites and 674 genes. Metabolites by compartment: cytosol 730, periplasm 169, extracellular space 113.
The model file names no subsystems; reactions are grouped by the subsystem or pathway that their identifiers have in BiGG, VMH, KEGG or MetaCyc, so a group may be only a fragment of its pathway.

Subsystems (reactions, genes):
- Glycerophospholipid metabolism: 126, 20
- Cofactor and Prosthetic Group Biosynthesis: 124, 116
- Exchange and demand reactions: 117, 0
- Cell Envelope Biosynthesis: 98, 28
- Transport, Inner Membrane: 87, 25
- Nucleotide Salvage Pathway: 84, 55
- Transport, Outer Membrane Porin: 67, 5
- Alternate Carbon Metabolism: 50, 48
- Membrane Lipid Metabolism: 35, 17
- Inorganic Ion Transport and Metabolism: 33, 24
- Murein Recycling: 28, 21
- Transport: 27, 25
- Arginine and proline metabolism: 26, 25
- Transport, extracellular: 25, 17
- Glycolysis / Gluconeogenesis: 21, 28
- Purine and Pyrimidine Biosynthesis: 20, 24
- Tyrosine, Tryptophan, and Phenylalanine Metabolism: 19, 19
- Lipopolysaccharide Biosynthesis / Recycling: 19, 15
- Transport, Outer Membrane: 18, 9
- Oxidative Phosphorylation: 17, 32
- Lysine metabolism: 16, 7
- Valine, leucine, and isoleucine metabolism: 15, 14
- Methionine Metabolism: 12, 13
- Threonine and Lysine Metabolism: 12, 11
- Histidine metabolism: 11, 12
- Murein Biosynthesis: 11, 7
- PHAs Metabolism: 10, 1
- Citric Acid Cycle: 10, 14
- Cysteine Metabolism: 10, 16
- Folate Metabolism: 10, 9
- Nitrogen metabolism: 8, 5
- Reactions with no subsystem: 8, 6
- Pyruvate metabolism: 7, 7
- Fatty Acid Metabolism: 7, 1
- Pentose phosphate pathway: 7, 4
- Glycine and Serine Metabolism: 7, 9
- Anaplerotic Reactions: 7, 7
- 4 hydroxyphenylacetate catabolism: 6, 1
- Aromatic Compounds Degradation, B Ketoadipate pathway: 6, 2
- Alanine and Aspartate Metabolism: 6, 8
- Vitamins and Cofactor Biosynthesis: 6, 4
- Energy Metabolism: 6, 6
- NAD Metabolism: 6, 3
- Glutamate metabolism: 5, 9
- Methylglyoxal Metabolism: 4, 5
- Amino acids and related molecules: 4, 2
- TCA cycle: 3, 4
- Amino Acid Metabolism: 3, 3
- Purine metabolism: 3, 1
- Glycine, serine and threonine metabolism: 3, 2
- Aromatic Compound degradation: 3, 1
- Folate biosynthesis: 3, 1
- Glycine, serine, alanine, and threonine metabolism: 3, 2
- Tyrosine metabolism: 2, 1
- Nucleotides and nucleic acids: 2, 1
- Nucleotides: 2, 2
- Purine synthesis: 2, 1
- Other Amino Acid Metabolism: 2, 2
- cyanophycin metabolism: 2, 1
- Pyrimidine metabolism: 2, 2
- Riboflavin metabolism: 2, 2
- Fatty acid activation: 2, 1
- Galactose metabolism: 2, 0
- Glyoxylate Metabolism: 2, 1
- Glyoxylate and dicarboxylate metabolism: 2, 4
- Sugar Metabolism: 2, 2
- Biomass and maintenance functions: 2, 4
- Gluconeogenesis: 2, 2
- Sulfur metabolism: 2, 0
- Benzoate degradation: 1, 1
- Aminosugars metabolism: 1, 0
- Propanoate metabolism: 1, 1
- Nucleotide Metabolism: 1, 1
- Coenzymes and prosthetic groups: 1, 1
- Purine metabolism (De novo): 1, 2
- Stickland Reaction: 1, 1
- Glycerolipid metabolism: 1, 1
- Ubiquinone Biosynthesis: 1, 1
- beta-Alanine metabolism: 1, 0
- Alternate Carbon and Nitrogen source, Amines and Polyamines Metabolism: 1, 1
- Cellulose Metabolism: 1, 0
- Putative Transporters: 1, 0
- Fructose and mannose metabolism: 1, 0
- Methane metabolism: 1, 3
- Membrane Metabolism: 1, 0
- Butanoate metabolism: 1, 2
- Channel-type facilitator: 1, 6
- Anaplerotic Pathway: 1, 0
- Polyprenyl Metabolism: 1, 1
- Photosynthesis: 1, 1
- 1 2 Propanediol Catabolism: 1, 1
- Inositol Metabolism: 1, 1
- Other: 1, 0
- Glutathione metabolism: 1, 1
- Aromatic Acid Breakdown: 1, 1
- Glycolysis: 1, 0
- Respiration: 1, 1
- Calvin cycle/Pentose phosphate pathway: 1, 0
- Alternate Carbon source: 1, 0
- Carbon fixation: 1, 2
- Glycogen and sucrose metabolism: 1, 1
- Oxidoreduction of electron transfer metabolites: 1, 1
- SUCC transport: 1, 1
- Lipopolysaccharide biosynthesis: 1, 0
- Cofactor and Prosthetic Group Metabolism: 1, 3

Biomass reaction Biomass reaction: 0.000215957 10-Formyltetrahydrofolate + 0.497466 L-Alanine + 0.000215957 S-Adenosyl-L-methionine + 0.286451 L-Arginine + 0.233442 L-Asparagine + 0.233442 L-Aspartate + 52.4155 ATP + 0.00504062 Calcium + 0.00504062 Chloride + 0.000557809 Coenzyme A + 9.68419e-05 Co2+ + 0.129292 CTP + 0.000686609 Cu2+ + 0.0886878 L-Cysteine + 0.0253397 DATP + 0.0261638 DCTP + 0.0261638 DGTP + 0.0253397 DTTP + 0.000215957 Flavin adenine dinucleotide oxidized + 0.00650293 Fe2+ + 0.00756142 Fe3+ + 0.254849 L-Glutamine + 0.254849 L-Glutamate + 0.59329 Glycine + 0.208303 GTP + 47.0666 H2O + 0.0917461 L-Histidine + 0.281354 L-Isoleucine + 0.189029 Potassium + 0.436303 L-Leucine + 0.332324 L-Lysine + 0.148832 L-Methionine + 0.00840103 Magnesium + 0.000215957 5,10-Methylenetetrahydrofolate + 0.000669178 Mn2+ + 9.68419e-05 Menaquinol 8 + 0.00177318 Nicotinamide adenine dinucleotide + 0.000432883 Nicotinamide adenine dinucleotide phosphate + 0.179414 L-Phenylalanine + 0.214074 L-Proline + 0.000215957 Pyridoxal 5'-phosphate + 0.000215957 Riboflavin + 0.208977 L-Serine + 0.004201 Sulfate + 0.000215957 5,6,7,8-Tetrahydrofolate + 0.000215957 Thiamine diphosphate + 0.245675 L-Threonine + 0.0550478 L-Tryptophan + 0.133541 L-Tyrosine + 0.0968419 Undecaprenyl-diphospho-N-acetylmuramoyl-(N-acetylglucosamine)-L-ala-D-glu-meso-2,6-diaminopimeloyl-D-ala-D-ala + 0.139553 UTP + 0.409798 L-Valine + 0.000330231 Zinc => 52.2462 ADP + 52.2462 H+ + 52.242 Phosphate + 0.749462 Diphosphate